Organism: Brassica oleracea
Source: PlantRegMap (part 1 of 7)

Genes with the motif in their promoter (11592):
ccmFN1, LOC106292168, LOC106292173, LOC106292180, LOC106292183, LOC106292185, LOC106292189, LOC106292191, LOC106292195, LOC106292197, LOC106292201, LOC106292202, LOC106292211, LOC106292212, LOC106292217, LOC106292218, LOC106292221, LOC106292225, LOC106292228, LOC106292235, LOC106292237, LOC106292241, LOC106292245, LOC106292256, LOC106292257,
LOC106292259, LOC106292262, LOC106292266, LOC106292267, LOC106292272, LOC106292281, LOC106292286, LOC106292288, LOC106292289, LOC106292293, LOC106292294, LOC106292296, LOC106292298, LOC106292299, LOC106292302, LOC106292309, LOC106292313, LOC106292314, LOC106292316, LOC106292331, LOC106292341, LOC106292353, LOC106292362, LOC106292364, LOC106292375,
LOC106292377, LOC106292379, LOC106292384, LOC106292385, LOC106292389, LOC106292392, LOC106292406, LOC106292407, LOC106292411, LOC106292420, LOC106292422, LOC106292423, LOC106292430, LOC106292435, LOC106292437, LOC106292442, LOC106292443, LOC106292448, LOC106292449, LOC106292451, LOC106292453, LOC106292456, LOC106292463, LOC106292466, LOC106292473,
LOC106292474, LOC106292475, LOC106292478, LOC106292479, LOC106292490, LOC106292495, LOC106292498, LOC106292499, LOC106292507, LOC106292535, LOC106292536, LOC106292538, LOC106292550, LOC106292552, LOC106292555, LOC106292572, LOC106292575, LOC106292576, LOC106292577, LOC106292578, LOC106292580, LOC106292592, LOC106292597, LOC106292604, LOC106292616,
LOC106292617, LOC106292632, LOC106292639, LOC106292643, LOC106292645, LOC106292647, LOC106292648, LOC106292651, LOC106292652, LOC106292653, LOC106292654, LOC106292655, LOC106292657, LOC106292663, LOC106292668, LOC106292669, LOC106292671, LOC106292675, LOC106292677, LOC106292684, LOC106292689, LOC106292690, LOC106292692, LOC106292698, LOC106292712,
LOC106292715, LOC106292716, LOC106292718, LOC106292722, LOC106292726, LOC106292734, LOC106292739, LOC106292741, LOC106292750, LOC106292756, LOC106292757, LOC106292760, LOC106292764, LOC106292767, LOC106292769, LOC106292775, LOC106292776, LOC106292777, LOC106292787, LOC106292791, LOC106292792, LOC106292795, LOC106292796, LOC106292802, LOC106292812,
LOC106292819, LOC106292831, LOC106292840, LOC106292842, LOC106292843, LOC106292847, LOC106292848, LOC106292851, LOC106292864, LOC106292869, LOC106292870, LOC106292872, LOC106292883, LOC106292884, LOC106292885, LOC106292890, LOC106292894, LOC106292895, LOC106292897, LOC106292898, LOC106292905, LOC106292916, LOC106292927, LOC106292928, LOC106292929,
LOC106292930, LOC106292940, LOC106292941, LOC106292945, LOC106292951, LOC106292959, LOC106292966, LOC106292974, LOC106292975, LOC106292978, LOC106292981, LOC106292982, LOC106292984, LOC106292990, LOC106292992, LOC106293000, LOC106293009, LOC106293011, LOC106293013, LOC106293015, LOC106293018, LOC106293020, LOC106293032, LOC106293034, LOC106293045,
LOC106293047, LOC106293050, LOC106293053, LOC106293056, LOC106293057, LOC106293059, LOC106293062, LOC106293072, LOC106293077, LOC106293087, LOC106293090, LOC106293094, LOC106293105, LOC106293116, LOC106293119, LOC106293121, LOC106293122, LOC106293127, LOC106293128, LOC106293132, LOC106293142, LOC106293143, LOC106293145, LOC106293146, LOC106293147,
LOC106293158, LOC106293166, LOC106293169, LOC106293172, LOC106293174, LOC106293176, LOC106293185, LOC106293186, LOC106293188, LOC106293189, LOC106293207, LOC106293208, LOC106293222, LOC106293232, LOC106293237, LOC106293240, LOC106293249, LOC106293256, LOC106293258, LOC106293263, LOC106293271, LOC106293274, LOC106293276, LOC106293290, LOC106293295,
LOC106293300, LOC106293309, LOC106293312, LOC106293323, LOC106293333, LOC106293334, LOC106293342, LOC106293343, LOC106293344, LOC106293356, LOC106293358, LOC106293359, LOC106293368, LOC106293372, LOC106293373, LOC106293377, LOC106293380, LOC106293384, LOC106293388, LOC106293390, LOC106293393, LOC106293397, LOC106293403, LOC106293408, LOC106293410,
LOC106293417, LOC106293418, LOC106293431, LOC106293446, LOC106293448, LOC106293453, LOC106293459, LOC106293470, LOC106293471, LOC106293478, LOC106293484, LOC106293487, LOC106293503, LOC106293517, LOC106293518, LOC106293522, LOC106293526, LOC106293528, LOC106293533, LOC106293540, LOC106293549, LOC106293552, LOC106293558, LOC106293564, LOC106293565,
LOC106293567, LOC106293571, LOC106293594, LOC106293611, LOC106293617, LOC106293618, LOC106293625, LOC106293630, LOC106293645, LOC106293653, LOC106293656, LOC106293659, LOC106293668, LOC106293676, LOC106293681, LOC106293686, LOC106293693, LOC106293695, LOC106293704, LOC106293706, LOC106293715, LOC106293716, LOC106293721, LOC106293725, LOC106293733,
LOC106293752, LOC106293755, LOC106293756, LOC106293771, LOC106293775, LOC106293780, LOC106293783, LOC106293788, LOC106293791, LOC106293793, LOC106293799, LOC106293803, LOC106293807, LOC106293810, LOC106293811, LOC106293822, LOC106293829, LOC106293846, LOC106293848, LOC106293854, LOC106293858, LOC106293860, LOC106293862, LOC106293864, LOC106293867,
LOC106293872, LOC106293880, LOC106293881, LOC106293884, LOC106293891, LOC106293893, LOC106293894, LOC106293895, LOC106293899, LOC106293900, LOC106293901, LOC106293904, LOC106293910, LOC106293916, LOC106293921, LOC106293923, LOC106293924, LOC106293927, LOC106293929, LOC106293938, LOC106293958, LOC106293963, LOC106293966, LOC106293971, LOC106293973,
LOC106293974, LOC106293975, LOC106293990, LOC106293998, LOC106294000, LOC106294005, LOC106294006, LOC106294013, LOC106294014, LOC106294020, LOC106294025, LOC106294027, LOC106294030, LOC106294032, LOC106294039, LOC106294044, LOC106294047, LOC106294052, LOC106294054, LOC106294057, LOC106294062, LOC106294065, LOC106294071, LOC106294074, LOC106294079,
LOC106294080, LOC106294082, LOC106294086, LOC106294107, LOC106294111, LOC106294115, LOC106294119, LOC106294120, LOC106294123, LOC106294125, LOC106294132, LOC106294138, LOC106294139, LOC106294141, LOC106294148, LOC106294152, LOC106294153, LOC106294160, LOC106294163, LOC106294165, LOC106294169, LOC106294170, LOC106294179, LOC106294184, LOC106294186,
LOC106294192, LOC106294198, LOC106294210, LOC106294213, LOC106294227, LOC106294237, LOC106294238, LOC106294243, LOC106294250, LOC106294252, LOC106294261, LOC106294263, LOC106294266, LOC106294278, LOC106294281, LOC106294297, LOC106294298, LOC106294299, LOC106294305, LOC106294312, LOC106294317, LOC106294318, LOC106294323, LOC106294326, LOC106294328,
LOC106294331, LOC106294332, LOC106294335, LOC106294338, LOC106294344, LOC106294345, LOC106294349, LOC106294351, LOC106294352, LOC106294361, LOC106294365, LOC106294366, LOC106294367, LOC106294372, LOC106294375, LOC106294376, LOC106294382, LOC106294385, LOC106294391, LOC106294392, LOC106294394, LOC106294395, LOC106294401, LOC106294402, LOC106294406,
LOC106294408, LOC106294416, LOC106294419, LOC106294425, LOC106294430, LOC106294431, LOC106294433, LOC106294437, LOC106294440, LOC106294445, LOC106294447, LOC106294453, LOC106294454, LOC106294458, LOC106294459, LOC106294463, LOC106294464, LOC106294467, LOC106294468, LOC106294470, LOC106294472, LOC106294475, LOC106294478, LOC106294479, LOC106294487,
LOC106294490, LOC106294493, LOC106294494, LOC106294495, LOC106294496, LOC106294497, LOC106294501, LOC106294502, LOC106294504, LOC106294505, LOC106294510, LOC106294514, LOC106294517, LOC106294518, LOC106294519, LOC106294520, LOC106294521, LOC106294524, LOC106294531, LOC106294533, LOC106294534, LOC106294535, LOC106294543, LOC106294544, LOC106294547,
LOC106294550, LOC106294556, LOC106294561, LOC106294562, LOC106294566, LOC106294567, LOC106294570, LOC106294575, LOC106294579, LOC106294583, LOC106294586, LOC106294588, LOC106294590, LOC106294591, LOC106294592, LOC106294593, LOC106294598, LOC106294603, LOC106294613, LOC106294614, LOC106294621, LOC106294624, LOC106294626, LOC106294636, LOC106294637,
LOC106294640, LOC106294641, LOC106294646, LOC106294650, LOC106294651, LOC106294652, LOC106294657, LOC106294665, LOC106294679, LOC106294692, LOC106294693, LOC106294696, LOC106294698, LOC106294702, LOC106294703, LOC106294704, LOC106294705, LOC106294709, LOC106294715, LOC106294719, LOC106294720, LOC106294733, LOC106294734, LOC106294737, LOC106294743,
LOC106294751, LOC106294753, LOC106294755, LOC106294757, LOC106294758, LOC106294760, LOC106294764, LOC106294771, LOC106294773, LOC106294786, LOC106294787, LOC106294791, LOC106294797, LOC106294801, LOC106294805, LOC106294813, LOC106294817, LOC106294826, LOC106294829, LOC106294832, LOC106294833, LOC106294836, LOC106294838, LOC106294839, LOC106294840,
LOC106294844, LOC106294846, LOC106294849, LOC106294850, LOC106294853, LOC106294865, LOC106294870, LOC106294872, LOC106294886, LOC106294889, LOC106294894, LOC106294897, LOC106294901, LOC106294905, LOC106294917, LOC106294929, LOC106294930, LOC106294931, LOC106294933, LOC106294937, LOC106294948, LOC106294949, LOC106294952, LOC106294960, LOC106294970,
LOC106294972, LOC106294973, LOC106294980, LOC106294981, LOC106294990, LOC106294991, LOC106294992, LOC106294996, LOC106294998, LOC106295006, LOC106295007, LOC106295009, LOC106295010, LOC106295019, LOC106295022, LOC106295029, LOC106295032, LOC106295038, LOC106295043, LOC106295044, LOC106295045, LOC106295049, LOC106295061, LOC106295066, LOC106295067,
LOC106295068, LOC106295069, LOC106295070, LOC106295073, LOC106295074, LOC106295075, LOC106295081, LOC106295092, LOC106295095, LOC106295098, LOC106295105, LOC106295106, LOC106295109, LOC106295113, LOC106295120, LOC106295124, LOC106295125, LOC106295127, LOC106295128, LOC106295129, LOC106295130, LOC106295131, LOC106295142, LOC106295147, LOC106295148,
LOC106295152, LOC106295159, LOC106295160, LOC106295174, LOC106295176, LOC106295178, LOC106295181, LOC106295183, LOC106295187, LOC106295188, LOC106295195, LOC106295196, LOC106295200, LOC106295208, LOC106295212, LOC106295213, LOC106295217, LOC106295218, LOC106295221, LOC106295223, LOC106295229, LOC106295231, LOC106295234, LOC106295238, LOC106295243,
LOC106295244, LOC106295246, LOC106295248, LOC106295260, LOC106295264, LOC106295265, LOC106295267, LOC106295275, LOC106295277, LOC106295278, LOC106295284, LOC106295287, LOC106295291, LOC106295293, LOC106295294, LOC106295295, LOC106295296, LOC106295297, LOC106295301, LOC106295307, LOC106295314, LOC106295317, LOC106295319, LOC106295320, LOC106295323,
LOC106295328, LOC106295329, LOC106295331, LOC106295335, LOC106295338, LOC106295345, LOC106295348, LOC106295356, LOC106295361, LOC106295368, LOC106295370, LOC106295375, LOC106295381, LOC106295384, LOC106295386, LOC106295387, LOC106295391, LOC106295397, LOC106295399, LOC106295400, LOC106295402, LOC106295405, LOC106295408, LOC106295415, LOC106295417,
LOC106295419, LOC106295426, LOC106295428, LOC106295433, LOC106295436, LOC106295440, LOC106295441, LOC106295442, LOC106295446, LOC106295448, LOC106295456, LOC106295460, LOC106295464, LOC106295470, LOC106295473, LOC106295475, LOC106295483, LOC106295490, LOC106295493, LOC106295494, LOC106295497, LOC106295499, LOC106295500, LOC106295501, LOC106295504,
LOC106295505, LOC106295506, LOC106295513, LOC106295520, LOC106295541, LOC106295558, LOC106295569, LOC106295570, LOC106295573, LOC106295581, LOC106295583, LOC106295584, LOC106295588, LOC106295590, LOC106295597, LOC106295602, LOC106295610, LOC106295613, LOC106295618, LOC106295620, LOC106295623, LOC106295625, LOC106295626, LOC106295632, LOC106295636,
LOC106295646, LOC106295647, LOC106295651, LOC106295652, LOC106295655, LOC106295656, LOC106295662, LOC106295663, LOC106295665, LOC106295668, LOC106295671, LOC106295673, LOC106295687, LOC106295692, LOC106295693, LOC106295694, LOC106295697, LOC106295699, LOC106295701, LOC106295709, LOC106295712, LOC106295716, LOC106295719, LOC106295724, LOC106295725,
LOC106295726, LOC106295727, LOC106295728, LOC106295729, LOC106295739, LOC106295743, LOC106295745, LOC106295757, LOC106295758, LOC106295762, LOC106295763, LOC106295766, LOC106295767, LOC106295770, LOC106295775, LOC106295779, LOC106295785, LOC106295789, LOC106295791, LOC106295792, LOC106295793, LOC106295798, LOC106295802, LOC106295807, LOC106295811,
LOC106295825, LOC106295830, LOC106295831, LOC106295837, LOC106295841, LOC106295844, LOC106295848, LOC106295849, LOC106295851, LOC106295856, LOC106295861, LOC106295864, LOC106295868, LOC106295871, LOC106295875, LOC106295878, LOC106295881, LOC106295895, LOC106295900, LOC106295901, LOC106295904, LOC106295908, LOC106295912, LOC106295916, LOC106295924,
LOC106295925, LOC106295928, LOC106295935, LOC106295937, LOC106295948, LOC106295949, LOC106295964, LOC106295965, LOC106295971, LOC106295973, LOC106295982, LOC106295989, LOC106295997, LOC106296001, LOC106296005, LOC106296010, LOC106296015, LOC106296018, LOC106296022, LOC106296024, LOC106296026, LOC106296030, LOC106296039, LOC106296042, LOC106296051,
LOC106296053, LOC106296058, LOC106296064, LOC106296071, LOC106296073, LOC106296079, LOC106296086, LOC106296093, LOC106296094, LOC106296095, LOC106296097, LOC106296102, LOC106296103, LOC106296108, LOC106296115, LOC106296117, LOC106296118, LOC106296121, LOC106296122, LOC106296128, LOC106296131, LOC106296132, LOC106296136, LOC106296137, LOC106296141,
LOC106296150, LOC106296158, LOC106296161, LOC106296163, LOC106296164, LOC106296167, LOC106296177, LOC106296202, LOC106296204, LOC106296214, LOC106296216, LOC106296229, LOC106296232, LOC106296239, LOC106296242, LOC106296247, LOC106296248, LOC106296254, LOC106296256, LOC106296261, LOC106296264, LOC106296268, LOC106296270, LOC106296273, LOC106296276,
LOC106296280, LOC106296281, LOC106296284, LOC106296291, LOC106296293, LOC106296295, LOC106296302, LOC106296315, LOC106296316, LOC106296323, LOC106296324, LOC106296333, LOC106296335, LOC106296337, LOC106296343, LOC106296346, LOC106296362, LOC106296367, LOC106296368, LOC106296369, LOC106296383, LOC106296384, LOC106296385, LOC106296386, LOC106296389,
LOC106296392, LOC106296398, LOC106296399, LOC106296417, LOC106296427, LOC106296430, LOC106296431, LOC106296436, LOC106296438, LOC106296444, LOC106296448, LOC106296452, LOC106296456, LOC106296461, LOC106296463, LOC106296464, LOC106296474, LOC106296478, LOC106296504, LOC106296505, LOC106296508, LOC106296512, LOC106296514, LOC106296518, LOC106296519,
LOC106296521, LOC106296526, LOC106296540, LOC106296541, LOC106296546, LOC106296548, LOC106296549, LOC106296550, LOC106296551, LOC106296553, LOC106296554, LOC106296559, LOC106296560, LOC106296568, LOC106296572, LOC106296579, LOC106296581, LOC106296587, LOC106296593, LOC106296597, LOC106296607, LOC106296614, LOC106296616, LOC106296621, LOC106296631,
LOC106296633, LOC106296634, LOC106296635, LOC106296637, LOC106296640, LOC106296641, LOC106296643, LOC106296646, LOC106296659, LOC106296665, LOC106296666, LOC106296668, LOC106296670, LOC106296680, LOC106296708, LOC106296711, LOC106296712, LOC106296716, LOC106296728, LOC106296734, LOC106296736, LOC106296740, LOC106296750, LOC106296752, LOC106296754,
LOC106296757, LOC106296761, LOC106296774, LOC106296777, LOC106296780, LOC106296787, LOC106296794, LOC106296802, LOC106296812, LOC106296823, LOC106296826, LOC106296828, LOC106296836, LOC106296843, LOC106296844, LOC106296846, LOC106296847, LOC106296851, LOC106296859, LOC106296860, LOC106296863, LOC106296865, LOC106296869, LOC106296873, LOC106296885,
LOC106296890, LOC106296897, LOC106296898, LOC106296901, LOC106296902, LOC106296904, LOC106296911, LOC106296913, LOC106296914, LOC106296921, LOC106296925, LOC106296929, LOC106296930, LOC106296933, LOC106296934, LOC106296946, LOC106296967, LOC106296971, LOC106296972, LOC106296977, LOC106296978, LOC106296995, LOC106297001, LOC106297007, LOC106297010,
LOC106297013, LOC106297014, LOC106297021, LOC106297024, LOC106297025, LOC106297031, LOC106297047, LOC106297051, LOC106297059, LOC106297070, LOC106297075, LOC106297079, LOC106297082, LOC106297083, LOC106297084, LOC106297088, LOC106297090, LOC106297094, LOC106297095, LOC106297099, LOC106297106, LOC106297110, LOC106297111, LOC106297119, LOC106297120,
LOC106297121, LOC106297124, LOC106297126, LOC106297141, LOC106297143, LOC106297152, LOC106297154, LOC106297157, LOC106297160, LOC106297169, LOC106297170, LOC106297175, LOC106297177, LOC106297187, LOC106297189, LOC106297222, LOC106297240, LOC106297247, LOC106297250, LOC106297254, LOC106297255, LOC106297259, LOC106297260, LOC106297264, LOC106297268,
LOC106297269, LOC106297276, LOC106297277, LOC106297279, LOC106297282, LOC106297289, LOC106297297, LOC106297298, LOC106297299, LOC106297303, LOC106297307, LOC106297314, LOC106297317, LOC106297319, LOC106297322, LOC106297323, LOC106297324, LOC106297326, LOC106297333, LOC106297344, LOC106297346, LOC106297347, LOC106297349, LOC106297355, LOC106297359,
LOC106297364, LOC106297371, LOC106297372, LOC106297389, LOC106297390, LOC106297394, LOC106297400, LOC106297407, LOC106297409, LOC106297412, LOC106297416, LOC106297425, LOC106297441, LOC106297444, LOC106297456, LOC106297460, LOC106297467, LOC106297471, LOC106297474, LOC106297479, LOC106297481, LOC106297495, LOC106297501, LOC106297503, LOC106297507,
LOC106297522, LOC106297523, LOC106297533, LOC106297537, LOC106297542, LOC106297544, LOC106297550, LOC106297551, LOC106297558, LOC106297563, LOC106297564, LOC106297566, LOC106297575, LOC106297578, LOC106297584, LOC106297585, LOC106297589, LOC106297592, LOC106297594, LOC106297599, LOC106297600, LOC106297602, LOC106297607, LOC106297608, LOC106297611,
LOC106297625, LOC106297639, LOC106297640, LOC106297643, LOC106297647, LOC106297648, LOC106297650, LOC106297654, LOC106297655, LOC106297658, LOC106297665, LOC106297666, LOC106297675, LOC106297679, LOC106297683, LOC106297690, LOC106297696, LOC106297698, LOC106297700, LOC106297701, LOC106297702, LOC106297705, LOC106297714, LOC106297716, LOC106297721,
LOC106297722, LOC106297729, LOC106297733, LOC106297734, LOC106297741, LOC106297744, LOC106297746, LOC106297753, LOC106297754, LOC106297756, LOC106297763, LOC106297771, LOC106297779, LOC106297783, LOC106297787, LOC106297791, LOC106297794, LOC106297797, LOC106297810, LOC106297813, LOC106297824, LOC106297826, LOC106297835, LOC106297839, LOC106297840,
LOC106297847, LOC106297854, LOC106297855, LOC106297862, LOC106297864, LOC106297867, LOC106297872, LOC106297891, LOC106297892, LOC106297898, LOC106297902, LOC106297903, LOC106297905, LOC106297911, LOC106297919, LOC106297921, LOC106297933, LOC106297934, LOC106297937, LOC106297938, LOC106297940, LOC106297941, LOC106297942, LOC106297943, LOC106297958,
LOC106297959, LOC106297960, LOC106297972, LOC106297979, LOC106297985, LOC106297994, LOC106297998, LOC106298004, LOC106298005, LOC106298017, LOC106298021, LOC106298023, LOC106298025, LOC106298029, LOC106298034, LOC106298040, LOC106298042, LOC106298045, LOC106298047, LOC106298051, LOC106298053, LOC106298055, LOC106298068, LOC106298072, LOC106298079,
LOC106298080, LOC106298086, LOC106298087, LOC106298092, LOC106298097, LOC106298102, LOC106298104, LOC106298114, LOC106298120, LOC106298124, LOC106298130, LOC106298138, LOC106298146, LOC106298147, LOC106298151, LOC106298155, LOC106298156, LOC106298157, LOC106298158, LOC106298159, LOC106298169, LOC106298172, LOC106298178, LOC106298188, LOC106298193,
LOC106298195, LOC106298200, LOC106298204, LOC106298207, LOC106298214, LOC106298229, LOC106298230, LOC106298232, LOC106298234, LOC106298236, LOC106298237, LOC106298238, LOC106298249, LOC106298257, LOC106298261, LOC106298262, LOC106298265, LOC106298277, LOC106298280, LOC106298282, LOC106298289, LOC106298291, LOC106298294, LOC106298296, LOC106298297,
LOC106298299, LOC106298303, LOC106298305, LOC106298307, LOC106298318, LOC106298323, LOC106298326, LOC106298332, LOC106298339, LOC106298357, LOC106298358, LOC106298361, LOC106298367, LOC106298369, LOC106298370, LOC106298376, LOC106298378, LOC106298380, LOC106298388, LOC106298395, LOC106298401, LOC106298407, LOC106298408, LOC106298409, LOC106298411,
LOC106298416, LOC106298417, LOC106298422, LOC106298432, LOC106298438, LOC106298439, LOC106298440, LOC106298450, LOC106298454, LOC106298458, LOC106298462, LOC106298465, LOC106298467, LOC106298468, LOC106298469, LOC106298474, LOC106298475, LOC106298477, LOC106298481, LOC106298482, LOC106298483, LOC106298484, LOC106298486, LOC106298490, LOC106298491,
LOC106298496, LOC106298507, LOC106298508, LOC106298520, LOC106298527, LOC106298536, LOC106298537, LOC106298539, LOC106298540, LOC106298544, LOC106298550, LOC106298551, LOC106298552, LOC106298554, LOC106298555, LOC106298559, LOC106298565, LOC106298566, LOC106298569, LOC106298571, LOC106298573, LOC106298577, LOC106298579, LOC106298587, LOC106298597,
LOC106298598, LOC106298600, LOC106298604, LOC106298616, LOC106298621, LOC106298623, LOC106298626, LOC106298627, LOC106298639, LOC106298643, LOC106298649, LOC106298650, LOC106298652, LOC106298669, LOC106298679, LOC106298683, LOC106298689, LOC106298699, LOC106298718, LOC106298724, LOC106298725, LOC106298726, LOC106298730, LOC106298737, LOC106298741,
LOC106298745, LOC106298749, LOC106298755, LOC106298771, LOC106298774, LOC106298779, LOC106298782, LOC106298785, LOC106298814, LOC106298832, LOC106298842, LOC106298847, LOC106298849, LOC106298853, LOC106298857, LOC106298861, LOC106298862, LOC106298871, LOC106298874, LOC106298879, LOC106298882, LOC106298883, LOC106298884, LOC106298886, LOC106298893,
LOC106298903, LOC106298912, LOC106298916, LOC106298926, LOC106298934, LOC106298937, LOC106298939, LOC106298941, LOC106298942, LOC106298952, LOC106298953, LOC106298957, LOC106298968, LOC106298982, LOC106298990, LOC106298994, LOC106299001, LOC106299003, LOC106299009, LOC106299022, LOC106299033, LOC106299035, LOC106299036, LOC106299040, LOC106299042,
LOC106299044, LOC106299047, LOC106299052, LOC106299055, LOC106299064, LOC106299069, LOC106299072, LOC106299078, LOC106299089, LOC106299095, LOC106299097, LOC106299098, LOC106299099, LOC106299100, LOC106299106, LOC106299114, LOC106299115, LOC106299121, LOC106299125, LOC106299126, LOC106299127, LOC106299129, LOC106299131, LOC106299132, LOC106299134,
LOC106299135, LOC106299150, LOC106299160, LOC106299163, LOC106299173, LOC106299174, LOC106299175, LOC106299181, LOC106299191, LOC106299192, LOC106299203, LOC106299224, LOC106299226, LOC106299241, LOC106299242, LOC106299243, LOC106299251, LOC106299259, LOC106299271, LOC106299287, LOC106299296, LOC106299303, LOC106299306, LOC106299313, LOC106299314,
LOC106299322, LOC106299326, LOC106299334, LOC106299345, LOC106299354, LOC106299357, LOC106299365, LOC106299366, LOC106299384, LOC106299399, LOC106299412, LOC106299423, LOC106299425, LOC106299434, LOC106299445, LOC106299452, LOC106299453, LOC106299454, LOC106299455, LOC106299464, LOC106299471, LOC106299472, LOC106299479, LOC106299487, LOC106299489,
LOC106299496, LOC106299523, LOC106299533, LOC106299534, LOC106299536, LOC106299545, LOC106299548, LOC106299565, LOC106299566, LOC106299568, LOC106299571, LOC106299573, LOC106299575, LOC106299578, LOC106299580, LOC106299583, LOC106299593, LOC106299599, LOC106299603, LOC106299607, LOC106299609, LOC106299611, LOC106299612, LOC106299639, LOC106299651,
LOC106299662, LOC106299666, LOC106299682, LOC106299683, LOC106299685, LOC106299687, LOC106299694, LOC106299699, LOC106299703, LOC106299706, LOC106299712, LOC106299714, LOC106299716, LOC106299722, LOC106299724, LOC106299728, LOC106299755, LOC106299758, LOC106299761, LOC106299764, LOC106299770, LOC106299775, LOC106299780, LOC106299782, LOC106299791,
LOC106299795, LOC106299797, LOC106299799, LOC106299810, LOC106299811, LOC106299812, LOC106299820, LOC106299821, LOC106299827, LOC106299831, LOC106299834, LOC106299841, LOC106299844, LOC106299848, LOC106299858, LOC106299867, LOC106299868, LOC106299879, LOC106299882, LOC106299889, LOC106299900, LOC106299905, LOC106299906, LOC106299907, LOC106299908

Regulon: LOC106298384 targets
